Chromatin organisation > DNA methylation > RNA-directed DNA methylation (RdDM) pathway > DNA methylation accessory complex (DDR) > component RDM1
Cucumis sativus L., MapMan bin assignment (PLAZA 5.0)

Identifier: 12.5.1.14.3
Parent bin: Chromatin organisation > DNA methylation > RNA-directed DNA methylation (RdDM) pathway > DNA methylation accessory complex (DDR)

Genes assigned to this bin (1):
- CsaV3_3G013040
